5-phospho-alpha-D-ribose 1-diphosphate biosynthesis in Varroa destructor

Class: Metabolic intermediate biosynthesis. Proteins placed by automatic annotation (unreviewed entries).

Sub-pathway: 5-phospho-alpha-D-ribose 1-diphosphate from D-ribose 5-phosphate (route I)
Step 1 of 1: ribose-phosphate diphosphokinase (EC 2.7.6.1). Genes: LOC111243149 (A0A7M7IXP8)
  D-ribose 5-phosphate + ATP = 5-phospho-alpha-D-ribose 1-diphosphate + AMP + H(+) [RHEA:15609]
